Geraniol degradation in Glycine max
Subsystem of Path2Models BMID000000141055, a genome-scale metabolic model of Glycine max. It holds 1 reaction and 3 genes.
The model assigns no subsystems; reactions are grouped by the KEGG pathway of their KEGG reaction, so a group may be only a fragment of its pathway. Arrows are two-way because the pipeline did not curate directions.

reaction | equation | compartment | EC | gene rule | PMID
MNXR56735_i: 3-hydroxy-3-(4-methylpent-3-en-1-yl)glutaryl-CoA acetate-lyase (7-methyl-3-oxooct-6-enoyl-CoA-forming) | 4 H(+) + acetate + 7-methyl-3-oxooct-6-enoyl-CoA OK <=> 4 H(+) + 3-hydroxy-3-(4-methylpent-3-en-1-yl)glutaryl-CoA(5-) | intracellular | 4.1.3.26, 4.1.3.4 | LOC100777073 or LOC100788349 or LOC100817457 | -